Pathway: Nitrogen metabolism - Moraxella bovis
KEGG pathway mboi00910
Organism: Moraxella bovis (Prokaryotes > Bacteria > other Gammaproteobacteria > Moraxella)
The steps and any description are KEGG's general ones. This genome's genes are matched to them by orthology.
Class: Metabolism > Energy metabolism

The biological process of the nitrogen cycle is a complex interplay among different microorganisms catalyzing different reactions, where nitrogen is found in various oxidation states ranging from +5 in nitrate to -3 in ammonia. The core nitrogen cycle involves four reduction pathways and two oxidation pathways. Nitrogen fixation is the process of reducing atmospheric molecular nitrogen to ammonia, a biologically useful reduced form incorporated into amino acids and other vital compounds. The ability of fixing atmospheric nitrogen by the nitrogenase enzyme complex is present in restricted prokaryotes (diazotrophs). The other reduction pathways are assimilatory nitrate reduction and dissimilatory nitrate reduction both for conversion to ammonia, and denitrification. Denitrification is a respiration in which nitrate or nitrite is reduced as a terminal electron acceptor under low oxygen or anoxic conditions, producing gaseous nitrogen compounds (N2, NO and N2O) to the atmosphere. The two oxidation pathways are nitrification and anaerobic ammonium oxidation (anammox). Nitrification is the oxidation of ammonia (NH3) with oxygen into nitrite followed by the oxidation of nitrite into nitrate. The first step is performed by ammonia-oxidizing microorganisms (e.g., Nitrosomonas and Nitrosococcus) and the second step by nitrite-oxidizing microorganisms (e.g., Nitrobacter). Anammox is a biochemical process of oxidizing ammonium (NH4+) into dinitrogen gas (N2) using nitrite as an electron acceptor. It occurs in the anammoxosome, a membrane bound compartment inside the cytoplasm, of anammox bacteria (e.g., Planctomycetes).

## Reactions
  Nitrate <=> Nitrite. Nitrite + Acceptor + H2O <=> Nitrate + Reduced acceptor (R00798, EC 1.7.99.-). Catalysed by nitrate reductase gamma subunit: narI (DQF64_08870).
  Nitrate => Nitrite. Nitrate + Hydroquinone <=> Nitrite + Quinone + H2O (R09497, EC 1.7.5.1). Catalysed by nitrate reductase gamma subunit: narI.
  Ammonia => L-Glutamine. ATP + L-Glutamate + Ammonia <=> ADP + Orthophosphate + L-Glutamine (R00253, EC 6.3.1.2). Catalysed by glutamine synthetase: glnA (DQF64_08150).
  L-Glutamate <=> Ammonia. L-Glutamate + NAD+ + H2O <=> 2-Oxoglutarate + Ammonia + NADH + H+ (R00243, EC 1.4.1.2). Catalysed by glutamate dehydrogenase: DQF64_07885.
  L-Glutamate <=> Ammonia. L-Glutamate + NADP+ + H2O <=> 2-Oxoglutarate + Ammonia + NADPH + H+ (R00248, EC 1.4.1.4). Catalysed by glutamate dehydrogenase (NADP+): DQF64_11425.
  CO2 => HCO3-. HCO3- + H+ <=> CO2 + H2O (R10092, EC 4.2.1.1). Catalysed by carbonic anhydrase: DQF64_03420; carbonic anhydrase: DQF64_10990.

## Other genes on the map
  DQF64_08885: nitrate/nitrite transporter [K02575]
